Glycerophospholipid metabolism in Clostridium stercorarium subsp thermolacticum DSM 2910
Subsystem of AGORA2 Clostridium stercorarium subsp thermolacticum DSM 2910, a genome-scale metabolic model of Clostridium stercorarium subsp thermolacticum DSM 2910, version 2.01. It holds 144 reactions and 14 genes.

1. 14-methyl-hexa-decanoyl-ACP[acyl-carrier-protein] transferase, EC 2.3.1.180
   14-methyl-hexa-decanoyl-ACP + CoA ⇌ acyl carrier protein + fa12coa,Anteiso-C17:0 CoA Anteisoheptadecanoyl-CoA  (cytosol)
   Genes: CSTERTH_RS05465

2. 2-methylbutanoyl-CoA[acyl-carrier-protein] transferase, EC 2.3.1.180
   2-methylbutanoyl-CoA(4-) + acyl carrier protein ⇌ 2-methylbutanoyl-ACP,2-methylbutyryl-ACP + CoA  (cytosol)
   Genes: CSTERTH_RS05465

3. 12-methyl-tetra-decanoyl-ACP[acyl-carrier-protein] transferase, EC 2.3.1.180
   12-methyl-tetra-decanoyl-ACP + CoA ⇌ acyl carrier protein + fa4coa,Anteiso-C15:0 CoA Anteisopentadecanoyl-CoA  (cytosol)
   Genes: CSTERTH_RS05465

4. 2-methylpropionyl-CoA[acyl-carrier-protein] transferase, EC 2.3.1.180
   acyl carrier protein + isobutyryl-CoA(4-) ⇌ 2-methylpropionyl-ACP,isobutyryl-ACP + CoA  (cytosol)
   Genes: CSTERTH_RS05465

5. 14-methyl-pentadecanoyl-ACP[acyl-carrier-protein] transferase, EC 2.3.1.180
   14-methyl-pentadecanoyl-ACP + CoA ⇌ acyl carrier protein + fa6coa,Iso-C16:0 CoA Isohexadecanoyl-CoA  (cytosol)
   Genes: CSTERTH_RS05465

6. 15-methyl-hexa-decanoyl-ACP[acyl-carrier-protein] transferase, EC 2.3.1.180
   15-methyl-hexa-decanoyl-ACP + CoA ⇌ acyl carrier protein + fa11coa, Iso-C17:0 CoA Isoheptadecanoyl-CoA  (cytosol)
   Genes: CSTERTH_RS05465

7. 13-methyl-tetra-decanoyl-ACP[acyl-carrier-protein] transferase, EC 2.3.1.180
   13-methyl-tetra-decanoyl-ACP + CoA ⇌ acyl carrier protein + fa3coa,Iso-C15:0 CoA Isopentadecanoyl-CoA  (cytosol)
   Genes: CSTERTH_RS05465

8. 12-methyl-tridecanoyl-ACP[acyl-carrier-protein] transferase, EC 2.3.1.180
   12-methyl-tridecanoyl-ACP + CoA ⇌ acyl carrier protein + fa1coa,Iso-C14:0 CoA Isotetradecanoyl-CoA  (cytosol)
   Genes: CSTERTH_RS05465

9. 3-methylbutanoyl-CoA[acyl-carrier-protein] transferase, EC 2.3.1.180
   acyl carrier protein + Isovaleryl-CoA ⇌ 3-methylbutanoyl-ACP,isovaleryl-ACP + CoA  (cytosol)
   Genes: CSTERTH_RS05465

10. hexadecanoyl-ACP[acyl-carrier-protein] transferase, EC 2.3.1.180
   CoA + Palmitoyl-ACP (n-C16:0ACP) ⇌ acyl carrier protein + Palmitoyl-CoA (n-C16:0CoA)  (cytosol)
   Genes: CSTERTH_RS05465

11. stearyl-ACP[acyl-carrier-protein] transferase, EC 2.3.1.180
   CoA + Octadecanoyl-ACP (n-C18:0ACP) ⇌ acyl carrier protein + Stearoyl-CoA (n-C18:0CoA)  (cytosol)
   Genes: CSTERTH_RS05465

12. tetradecanoyl-ACP[acyl-carrier-protein] transferase, EC 2.3.1.180
   CoA + Myristoyl-ACP (n-C14:0ACP) ⇌ acyl carrier protein + Tetradecanoyl-CoA (n-C14:0CoA)  (cytosol)
   Genes: CSTERTH_RS05465

13. myristoyl-1-acylglycerol-3-phosphate O-acyltransferase, EC 2.3.1.51
   1-tetradecanoyl-sn-glycerol 3-phosphate + Tetradecanoyl-CoA (n-C14:0CoA) → CoA + 1,2-ditetradecanoyl-sn-glycerol 3-phosphate  (cytosol)
   Genes: CSTERTH_RS07385

14. CDP-diacylglycerol synthetase (n-C14:0), EC 2.7.7.41
   CTP + H+ + 1,2-ditetradecanoyl-sn-glycerol 3-phosphate → CDP-1,2-ditetradecanoylglycerol + Diphosphate  (cytosol)
   Genes: CSTERTH_RS07015 or CSTERTH_RS00370

15. Phosphatidylglycerol synthase (n-C14:0), EC 2.7.8.5
   CDP-1,2-ditetradecanoylglycerol + Glycerol 3-phosphate → CMP + H+ + Phosphatidylglycerophosphate (ditetradecanoyl, n-C14:0)  (cytosol)
   Genes: CSTERTH_RS05445 or CSTERTH_RS07275

16. stearoyl-1-acylglycerol-3-phosphate O-acyltransferase, EC 2.3.1.51
   1-octadecanoyl-sn-glycerol 3-phosphate + Stearoyl-CoA (n-C18:0CoA) → CoA + 1,2-dioctadecanoyl-sn-glycerol 3-phosphate  (cytosol)
   Genes: CSTERTH_RS07385

17. CDP-diacylglycerol synthetase (n-C18:0), EC 2.7.7.41
   CTP + H+ + 1,2-dioctadecanoyl-sn-glycerol 3-phosphate → CDP-1,2-dioctadecanoylglycerol + Diphosphate  (cytosol)
   Genes: CSTERTH_RS00370 or CSTERTH_RS07015

18. Phosphatidylglycerol synthase (n-C18:0), EC 2.7.8.5
   CDP-1,2-dioctadecanoylglycerol + Glycerol 3-phosphate → CMP + H+ + Phosphatidylglycerophosphate (dioctadecanoyl, n-C18:0)  (cytosol)
   Genes: CSTERTH_RS05445 or CSTERTH_RS07275

19. phosphatidylglycerol phosphate phosphatase (n-C18:0), EC 3.1.3.27
   H2O + Phosphatidylglycerophosphate (dioctadecanoyl, n-C18:0) → Phosphatidylglycerol (dioctadecanoyl, n-C18:0) + phosphate  (cytosol)

20. stearoyl-cardiolipin synthase, EC 2.7.8.-
   2 Phosphatidylglycerol (dioctadecanoyl, n-C18:0) ⇌ cardiolipin (tetraoctadecanoyl, n-C18:0) + Glycerol  (cytosol)

21. anteisoheptadecanoyl-cardiolipin synthase, EC 2.7.8.-
   2 Phosphatidylglycerol (14-methyl-hexadecanoyl, anteiso-C17) ⇌ cardiolipin (14-methyl-hexadecanoyl, anteiso-C17) + Glycerol  (cytosol)

22. isoheptadecanoyl-cardiolipin synthase, EC 2.7.8.-
   2 Phosphatidylglycerol (15-methyl-hexadecanoyl, iso-C17) ⇌ cardiolipin (15-methyl-hexadecanoyl, iso-C17) + Glycerol  (cytosol)

23. Glycerol Kinase, EC 2.7.1.30
   ATP + Glycerol → ADP + Glycerol 3-phosphate + H+  (cytosol)
   Genes: CSTERTH_RS13070

24. glycerol-3-phosphate acyltransferase (C12:0), EC 2.3.1.15
   Dodecanoyl-ACP (n-C12:0ACP) + Glycerol 3-phosphate → 1-acyl-sn-glycerol 3-phosphate(2-) + acyl carrier protein  (cytosol)
   Genes: CSTERTH_RS09680 and (CSTERTH_RS08200 or CSTERTH_RS05455)

25. 1-tetradecanoyl-sn-glycerol 3-phosphate O-acyltransferase (n-C12:0), EC 2.3.1.51
   1-acyl-sn-glycerol 3-phosphate(2-) + Dodecanoyl-ACP (n-C12:0ACP) → acyl carrier protein + 1,2-didodecanoyl-sn-glycerol 3-phosphate  (cytosol)
   Genes: CSTERTH_RS07385

26. CDP-diacylglycerol synthetase (n-C12:0), EC 2.7.7.41
   CTP + H+ + 1,2-didodecanoyl-sn-glycerol 3-phosphate → CDP-1,2-didodecanoylglycerol + Diphosphate  (cytosol)
   Genes: CSTERTH_RS07015 or CSTERTH_RS00370

27. Phosphatidylglycerol synthase (n-C12:0), EC 2.7.8.5
   CDP-1,2-didodecanoylglycerol + Glycerol 3-phosphate → CMP + H+ + Phosphatidylglycerophosphate (didodecanoyl, n-C12:0)  (cytosol)
   Genes: CSTERTH_RS07275 or CSTERTH_RS05445

28. Lysophospholipase L1 (2-acylglycerophosphotidate, n-C12:0), EC 3.1.1.5
   1-acyl-sn-glycerol 3-phosphate(2-) + H2O → laurate + Glycerol 3-phosphate + H+  (cytosol)
   Genes: CSTERTH_RS03955

29. glycerol-3-phosphate acyltransferase (C14:0), EC 2.3.1.15
   Glycerol 3-phosphate + Myristoyl-ACP (n-C14:0ACP) → 1-tetradecanoyl-sn-glycerol 3-phosphate + acyl carrier protein  (cytosol)
   Genes: CSTERTH_RS09680 and (CSTERTH_RS05455 or CSTERTH_RS08200)

30. 1-tetradecanoyl-sn-glycerol 3-phosphate O-acyltransferase (n-C14:0), EC 2.3.1.51
   1-tetradecanoyl-sn-glycerol 3-phosphate + Myristoyl-ACP (n-C14:0ACP) → acyl carrier protein + 1,2-ditetradecanoyl-sn-glycerol 3-phosphate  (cytosol)
   Genes: CSTERTH_RS07385

31. Lysophospholipase L1 (2-acylglycerophosphotidate, n-C14:0), EC 3.1.1.5
   1-tetradecanoyl-sn-glycerol 3-phosphate + H2O → Glycerol 3-phosphate + H+ + tetradecanoate (n-C14:0)  (cytosol)
   Genes: CSTERTH_RS03955

32. glycerol-3-phosphate acyltransferase (C14:1), EC 2.3.1.15
   Glycerol 3-phosphate + cis-tetradec-7-enoyl-[acyl-carrier protein] (n-C14:1) → 1-tetradec-7-enoyl-sn-glycerol 3-phosphate + acyl carrier protein  (cytosol)
   Genes: CSTERTH_RS09680 and (CSTERTH_RS05455 or CSTERTH_RS08200)

33. 1-tetradec-7-enoyl-sn-glycerol 3-phosphate O-acyltransferase (n-C14:1), EC 2.3.1.51
   1-tetradec-7-enoyl-sn-glycerol 3-phosphate + cis-tetradec-7-enoyl-[acyl-carrier protein] (n-C14:1) → acyl carrier protein + 1,2-ditetradec-7-enoyl-sn-glycerol 3-phosphate  (cytosol)
   Genes: CSTERTH_RS07385

34. CDP-diacylglycerol synthetase (n-C14:1), EC 2.7.7.41
   CTP + H+ + 1,2-ditetradec-7-enoyl-sn-glycerol 3-phosphate → CDP-1,2-ditetradec-7-enoylglycerol + Diphosphate  (cytosol)
   Genes: CSTERTH_RS07015 or CSTERTH_RS00370

35. Phosphatidylglycerol synthase (n-C14:1), EC 2.7.8.5
   CDP-1,2-ditetradec-7-enoylglycerol + Glycerol 3-phosphate → CMP + H+ + Phosphatidylglycerophosphate (ditetradec-7-enoyl, n-C14:1)  (cytosol)
   Genes: CSTERTH_RS07275 or CSTERTH_RS05445

36. Lysophospholipase L1 (2-acylglycerophosphotidate, n-C14:1), EC 3.1.1.5
   1-tetradec-7-enoyl-sn-glycerol 3-phosphate + H2O → Glycerol 3-phosphate + H+ + tetradecenoate (n-C14:1)  (cytosol)
   Genes: CSTERTH_RS03955

37. glycerol-3-phosphate acyltransferase (C16:0), EC 2.3.1.15
   Glycerol 3-phosphate + Palmitoyl-ACP (n-C16:0ACP) → 1-hexadecanoyl-sn-glycerol 3-phosphate + acyl carrier protein  (cytosol)
   Genes: (CSTERTH_RS05455 or CSTERTH_RS08200) and CSTERTH_RS09680

38. palmitoyl-1-acylglycerol-3-phosphate O-acyltransferase, EC 2.3.1.51
   1-hexadecanoyl-sn-glycerol 3-phosphate + Palmitoyl-CoA (n-C16:0CoA) → CoA + 1,2-dihexadecanoyl-sn-glycerol 3-phosphate  (cytosol)
   Genes: CSTERTH_RS07385

39. CDP-diacylglycerol synthetase (n-C16:0), EC 2.7.7.41
   CTP + H+ + 1,2-dihexadecanoyl-sn-glycerol 3-phosphate → CDP-1,2-dihexadecanoylglycerol + Diphosphate  (cytosol)
   Genes: CSTERTH_RS00370 or CSTERTH_RS07015

40. Phosphatidylglycerol synthase (n-C16:0), EC 2.7.8.5
   CDP-1,2-dihexadecanoylglycerol + Glycerol 3-phosphate → CMP + H+ + Phosphatidylglycerophosphate (dihexadecanoyl, n-C16:0)  (cytosol)
   Genes: CSTERTH_RS07275 or CSTERTH_RS05445

41. 1-hexadecanoyl-sn-glycerol 3-phosphate O-acyltransferase (n-C16:0), EC 2.3.1.51
   1-hexadecanoyl-sn-glycerol 3-phosphate + Palmitoyl-ACP (n-C16:0ACP) → acyl carrier protein + 1,2-dihexadecanoyl-sn-glycerol 3-phosphate  (cytosol)
   Genes: CSTERTH_RS07385

42. Lysophospholipase L1 (2-acylglycerophosphotidate, n-C16:0), EC 3.1.1.5
   1-hexadecanoyl-sn-glycerol 3-phosphate + H2O → Glycerol 3-phosphate + H+ + Hexadecanoate (n-C16:0)  (cytosol)
   Genes: CSTERTH_RS03955

43. glycerol-3-phosphate acyltransferase (C16:1), EC 2.3.1.15
   Glycerol 3-phosphate + cis-hexadec-9-enoyl-[acyl-carrier protein] (n-C16:1) → 1-hexadec-9-enoyl-sn-glycerol 3-phosphate + acyl carrier protein  (cytosol)
   Genes: CSTERTH_RS09680 and (CSTERTH_RS08200 or CSTERTH_RS05455)

44. 1-hexadec-7-enoyl-sn-glycerol 3-phosphate O-acyltransferase (n-C16:1), EC 2.3.1.51
   1-hexadec-9-enoyl-sn-glycerol 3-phosphate + cis-hexadec-9-enoyl-[acyl-carrier protein] (n-C16:1) → acyl carrier protein + 1,2-dihexadec-9-enoyl-sn-glycerol 3-phosphate  (cytosol)
   Genes: CSTERTH_RS07385

45. CDP-diacylglycerol synthetase (n-C16:1), EC 2.7.7.41
   CTP + H+ + 1,2-dihexadec-9-enoyl-sn-glycerol 3-phosphate → CDP-1,2-dihexadec-9-enoylglycerol + Diphosphate  (cytosol)
   Genes: CSTERTH_RS07015 or CSTERTH_RS00370

46. Phosphatidylglycerol synthase (n-C16:1), EC 2.7.8.5
   CDP-1,2-dihexadec-9-enoylglycerol + Glycerol 3-phosphate → CMP + H+ + Phosphatidylglycerophosphate (dihexadec-9-enoyl, n-C16:1)  (cytosol)
   Genes: CSTERTH_RS05445 or CSTERTH_RS07275

47. Lysophospholipase L1 (2-acylglycerophosphotidate, n-C16:1), EC 3.1.1.5
   1-hexadec-9-enoyl-sn-glycerol 3-phosphate + H2O → Glycerol 3-phosphate + H+ + Hexadecenoate (n-C16:1)  (cytosol)
   Genes: CSTERTH_RS03955

48. glycerol-3-phosphate acyltransferase (C18:0), EC 2.3.1.15
   Glycerol 3-phosphate + Octadecanoyl-ACP (n-C18:0ACP) → 1-octadecanoyl-sn-glycerol 3-phosphate + acyl carrier protein  (cytosol)
   Genes: CSTERTH_RS09680 and (CSTERTH_RS05455 or CSTERTH_RS08200)

49. 1-octadecanoyl-sn-glycerol 3-phosphate O-acyltransferase (n-C18:0), EC 2.3.1.51
   1-octadecanoyl-sn-glycerol 3-phosphate + Octadecanoyl-ACP (n-C18:0ACP) → acyl carrier protein + 1,2-dioctadecanoyl-sn-glycerol 3-phosphate  (cytosol)
   Genes: CSTERTH_RS07385

50. Lysophospholipase L1 (2-acylglycerophosphotidate, n-C18:0), EC 3.1.1.5
   1-octadecanoyl-sn-glycerol 3-phosphate + H2O → Glycerol 3-phosphate + H+ + octadecanoate (n-C18:0)  (cytosol)
   Genes: CSTERTH_RS03955

51. glycerol-3-phosphate acyltransferase (C18:1), EC 2.3.1.15
   Glycerol 3-phosphate + cis-octadec-11-enoyl-[acyl-carrier protein] (n-C18:1) → 1-octadec-11-enoyl-sn-glycerol 3-phosphate + acyl carrier protein  (cytosol)
   Genes: CSTERTH_RS09680 and (CSTERTH_RS08200 or CSTERTH_RS05455)

52. 1-octadec-7-enoyl-sn-glycerol 3-phosphate O-acyltransferase (n-C18:1), EC 2.3.1.51
   1-octadec-11-enoyl-sn-glycerol 3-phosphate + cis-octadec-11-enoyl-[acyl-carrier protein] (n-C18:1) → acyl carrier protein + 1,2-dioctadec-11-enoyl-sn-glycerol 3-phosphate  (cytosol)
   Genes: CSTERTH_RS07385

53. CDP-diacylglycerol synthetase (n-C18:1), EC 2.7.7.41
   CTP + H+ + 1,2-dioctadec-11-enoyl-sn-glycerol 3-phosphate → CDP-1,2-dioctadec-11-enoylglycerol + Diphosphate  (cytosol)
   Genes: CSTERTH_RS07015 or CSTERTH_RS00370

54. Phosphatidylglycerol synthase (n-C18:1), EC 2.7.8.5
   CDP-1,2-dioctadec-11-enoylglycerol + Glycerol 3-phosphate → CMP + H+ + Phosphatidylglycerophosphate (dioctadec-11-enoyl, n-C18:1)  (cytosol)
   Genes: CSTERTH_RS07275 or CSTERTH_RS05445

55. Lysophospholipase L1 (2-acylglycerophosphotidate, n-C18:1), EC 3.1.1.5
   1-octadec-11-enoyl-sn-glycerol 3-phosphate + H2O → Glycerol 3-phosphate + H+ + octadecenoate (n-C18:1)  (cytosol)
   Genes: CSTERTH_RS03955

56. anteisopentadecanoyl-glycerol-3-phosphate O-acyltransferase, EC 2.3.1.15
   fa4coa,Anteiso-C15:0 CoA Anteisopentadecanoyl-CoA + Glycerol 3-phosphate + H+ → 1-anteisopentadecanoyl-sn-glycerol 3-phosphate (12-methyl-tetradecanoyl, anteiso-C15) + CoA  (cytosol)
   Genes: CSTERTH_RS09680 and (CSTERTH_RS05455 or CSTERTH_RS08200)

57. anteisopentadecanoyl-1-acylglycerol-3-phosphate O-acyltransferase, EC 2.3.1.51
   1-anteisopentadecanoyl-sn-glycerol 3-phosphate (12-methyl-tetradecanoyl, anteiso-C15) + fa4coa,Anteiso-C15:0 CoA Anteisopentadecanoyl-CoA → CoA + H+ + 1,2-dianteisopentadecanoyl-sn-glycerol 3-phosphate (12-methyl-tetradecanoyl, anteiso-C15)  (cytosol)
   Genes: CSTERTH_RS07385

58. anteisopentadecanoyl-phosphatidate cytidylyltransferase, EC 2.7.7.41
   CTP + H+ + 1,2-dianteisopentadecanoyl-sn-glycerol 3-phosphate (12-methyl-tetradecanoyl, anteiso-C15) → CDP-1,2-dianteisopentadecanoylglycerol (12-methyl-tetradecanoyl, anteiso-C15) + Diphosphate  (cytosol)
   Genes: CSTERTH_RS00370 or CSTERTH_RS07015

59. anteisopentadecanoyl-CDPdiacylglycerolsn-glycerol-3-phosphate 3-phosphatidyltransferase, EC 2.7.8.5
   CDP-1,2-dianteisopentadecanoylglycerol (12-methyl-tetradecanoyl, anteiso-C15) + Glycerol 3-phosphate → CMP + H+ + Phosphatidylglycerophosphate (12-methyl-tetradecanoyl, anteiso-C15)  (cytosol)
   Genes: CSTERTH_RS05445 or CSTERTH_RS07275

60. anteisoheptadecanoyl-glycerol-3-phosphate O-acyltransferase, EC 2.3.1.15
   fa12coa,Anteiso-C17:0 CoA Anteisoheptadecanoyl-CoA + Glycerol 3-phosphate → 1-anteisoheptadecanoyl-sn-glycerol 3-phosphate (14-methyl-hexadecanoyl, anteiso-C17) + CoA  (cytosol)
   Genes: CSTERTH_RS09680 and (CSTERTH_RS08200 or CSTERTH_RS05455)

61. anteisoheptadecanoyl-1-acylglycerol-3-phosphate O-acyltransferase, EC 2.3.1.51
   1-anteisoheptadecanoyl-sn-glycerol 3-phosphate (14-methyl-hexadecanoyl, anteiso-C17) + fa12coa,Anteiso-C17:0 CoA Anteisoheptadecanoyl-CoA → CoA + 1,2-dianteisoheptadecanoyl-sn-glycerol 3-phosphate (14-methyl-hexadecanoyl, anteiso-C17)  (cytosol)
   Genes: CSTERTH_RS07385

62. anteisoheptadecanoyl-phosphatidate cytidylyltransferase, EC 2.7.7.41
   CTP + H+ + 1,2-dianteisoheptadecanoyl-sn-glycerol 3-phosphate (14-methyl-hexadecanoyl, anteiso-C17) → CDP-1,2-dianteisoheptadecanoylglycerol (14-methyl-hexadecanoyl, anteiso-C17) + Diphosphate  (cytosol)
   Genes: CSTERTH_RS00370 or CSTERTH_RS07015

63. anteisoheptadecanoyl-CDPdiacylglycerolsn-glycerol-3-phosphate 3-phosphatidyltransferase, EC 2.7.8.5
   CDP-1,2-dianteisoheptadecanoylglycerol (14-methyl-hexadecanoyl, anteiso-C17) + Glycerol 3-phosphate → CMP + H+ + Phosphatidylglycerophosphate (14-methyl-hexadecanoyl, anteiso-C17)  (cytosol)
   Genes: CSTERTH_RS05445 or CSTERTH_RS07275

64. anteisoheptadecanoyl-Phosphatidylglycerophosphate phosphohydrolase, EC 3.1.3.27
   H2O + Phosphatidylglycerophosphate (14-methyl-hexadecanoyl, anteiso-C17) → Phosphatidylglycerol (14-methyl-hexadecanoyl, anteiso-C17) + phosphate  (cytosol)

65. anteisoheptadecanoyl-CDPdiacylglycerol-serine O-phosphatidyltransferase, EC 2.7.8.8
   CDP-1,2-dianteisoheptadecanoylglycerol (14-methyl-hexadecanoyl, anteiso-C17) + L-serine → CMP + H+ + Phosphatidylserine (14-methyl-hexadecanoyl, anteiso-C17)  (cytosol)

66. anteisoheptadecanoyl-phosphatidylserine decarboxylase, EC 4.1.1.65
   H+ + Phosphatidylserine (14-methyl-hexadecanoyl, anteiso-C17) → CO2 + Phosphatidylethanolamine (14-methyl-hexadecanoyl, anteiso-C17)  (cytosol)

67. anteisoheptadecanoyl-phosphatidic acid phosphatase, EC 3.1.3.4
   H2O + 1,2-dianteisoheptadecanoyl-sn-glycerol 3-phosphate (14-methyl-hexadecanoyl, anteiso-C17) → 1,2-Dianteisoheptadecanoyl-sn-glycerol + phosphate  (cytosol)

68. anteisoheptadecanoyl-UDP-glucosyltransferase (monoglucosyl)
   1,2-Dianteisoheptadecanoyl-sn-glycerol + UDPglucose ⇌ H+ + Monoglucosyl-1,2 dianteisoheptadecanoylglycerol + UDP  (cytosol)

69. anteisoheptadecanoyl-UDP-glucosyltransferase (diglucosyl)
   Monoglucosyl-1,2 dianteisoheptadecanoylglycerol + UDPglucose ⇌ Diglucosyl-1,2 dianteisoheptadecanoylglycerol + H+ + UDP  (cytosol)

70. anteisoheptadecanoyl-Diacylglycerol kinase, EC 2.7.1.107
   1,2-Dianteisoheptadecanoyl-sn-glycerol + ATP → ADP + H+ + 1,2-dianteisoheptadecanoyl-sn-glycerol 3-phosphate (14-methyl-hexadecanoyl, anteiso-C17)  (cytosol)
   Genes: CSTERTH_RS02535

71. isotetradecanoyl-glycerol-3-phosphate O-acyltransferase, EC 2.3.1.15
   Glycerol 3-phosphate + H+ + fa1coa,Iso-C14:0 CoA Isotetradecanoyl-CoA → 1-isotetradecanoyl-sn-glycerol 3-phosphate (12-methyl-tridecanoyl, iso-C14) + CoA  (cytosol)
   Genes: (CSTERTH_RS08200 or CSTERTH_RS05455) and CSTERTH_RS09680

72. isotetradecanoyl-1-acylglycerol-3-phosphate O-acyltransferase, EC 2.3.1.51
   1-isotetradecanoyl-sn-glycerol 3-phosphate (12-methyl-tridecanoyl, iso-C14) + fa1coa,Iso-C14:0 CoA Isotetradecanoyl-CoA → CoA + H+ + 1,2-diisotetradecanoyl-sn-glycerol 3-phosphate (12-methyl-tridecanoyl, iso-C14)  (cytosol)
   Genes: CSTERTH_RS07385

73. isotetradecanoyl-phosphatidate cytidylyltransferase, EC 2.7.7.41
   CTP + H+ + 1,2-diisotetradecanoyl-sn-glycerol 3-phosphate (12-methyl-tridecanoyl, iso-C14) → CDP-1,2-diisotetradecanoylglycerol (12-methyl-tridecanoyl, iso-C14) + Diphosphate  (cytosol)
   Genes: CSTERTH_RS07015 or CSTERTH_RS00370

74. isotetradecanoyl-CDPdiacylglycerolsn-glycerol-3-phosphate 3-phosphatidyltransferase, EC 2.7.8.5
   CDP-1,2-diisotetradecanoylglycerol (12-methyl-tridecanoyl, iso-C14) + Glycerol 3-phosphate → CMP + H+ + Phosphatidylglycerophosphate (12-methyltridecanoyl, iso-C14)  (cytosol)
   Genes: CSTERTH_RS05445 or CSTERTH_RS07275

75. isopentadecanoyl-glycerol-3-phosphate O-acyltransferase, EC 2.3.1.15
   Glycerol 3-phosphate + H+ + fa3coa,Iso-C15:0 CoA Isopentadecanoyl-CoA → 1-isopentadecanoyl-sn-glycerol 3-phosphate (13-methyl-tetradecanoyl, iso-C15) + CoA  (cytosol)
   Genes: CSTERTH_RS09680 and (CSTERTH_RS08200 or CSTERTH_RS05455)

76. isopentadecanoyl-1-acylglycerol-3-phosphate O-acyltransferase, EC 2.3.1.51
   1-isopentadecanoyl-sn-glycerol 3-phosphate (13-methyl-tetradecanoyl, iso-C15) + fa3coa,Iso-C15:0 CoA Isopentadecanoyl-CoA → CoA + H+ + 1,2-diisopentadecanoyl-sn-glycerol 3-phosphate (13-methyl-tetradecanoyl, iso-C15)  (cytosol)
   Genes: CSTERTH_RS07385

77. isopentadecanoyl-phosphatidate cytidylyltransferase, EC 2.7.7.41
   CTP + H+ + 1,2-diisopentadecanoyl-sn-glycerol 3-phosphate (13-methyl-tetradecanoyl, iso-C15) → CDP-1,2-diisopentadecanoylglycerol (13-methyl-tetradecanoyl, iso-C15) + Diphosphate  (cytosol)
   Genes: CSTERTH_RS00370 or CSTERTH_RS07015

78. isopentadecanoyl-CDPdiacylglycerolsn-glycerol-3-phosphate 3-phosphatidyltransferase, EC 2.7.8.5
   CDP-1,2-diisopentadecanoylglycerol (13-methyl-tetradecanoyl, iso-C15) + Glycerol 3-phosphate → CMP + H+ + Phosphatidylglycerophosphate (13-methyltetradecanoyl, iso-C15)  (cytosol)
   Genes: CSTERTH_RS07275 or CSTERTH_RS05445

79. isohexadecanoyl-glycerol-3-phosphate O-acyltransferase, EC 2.3.1.15
   Glycerol 3-phosphate + H+ + fa6coa,Iso-C16:0 CoA Isohexadecanoyl-CoA → 1-isohexadecanoyl-sn-glycerol 3-phosphate (14-methyl-pentadecanoyl, iso-C16) + CoA  (cytosol)
   Genes: (CSTERTH_RS05455 or CSTERTH_RS08200) and CSTERTH_RS09680

80. isohexadecanoyl-1-acylglycerol-3-phosphate O-acyltransferase, EC 2.3.1.51
   1-isohexadecanoyl-sn-glycerol 3-phosphate (14-methyl-pentadecanoyl, iso-C16) + fa6coa,Iso-C16:0 CoA Isohexadecanoyl-CoA → CoA + H+ + 1,2-diisohexadecanoyl-sn-glycerol 3-phosphate (14-methyl-pentadecanoyl, iso-C16)  (cytosol)
   Genes: CSTERTH_RS07385

81. isohexadecanoyl-phosphatidate cytidylyltransferase, EC 2.7.7.41
   CTP + H+ + 1,2-diisohexadecanoyl-sn-glycerol 3-phosphate (14-methyl-pentadecanoyl, iso-C16) → CDP-1,2-diisohexadecanoylglycerol (14-methyl-pentadecanoyl, iso-C16) + Diphosphate  (cytosol)
   Genes: CSTERTH_RS07015 or CSTERTH_RS00370

82. isohexadecanoyl-CDPdiacylglycerolsn-glycerol-3-phosphate 3-phosphatidyltransferase, EC 2.7.8.5
   CDP-1,2-diisohexadecanoylglycerol (14-methyl-pentadecanoyl, iso-C16) + Glycerol 3-phosphate → CMP + H+ + Phosphatidylglycerophosphate (14-methylpentadecanoyl, iso-C16)  (cytosol)
   Genes: CSTERTH_RS05445 or CSTERTH_RS07275

83. isoheptadecanoyl-glycerol-3-phosphate O-acyltransferase, EC 2.3.1.15
   Glycerol 3-phosphate + fa11coa, Iso-C17:0 CoA Isoheptadecanoyl-CoA → 1-isoheptadecanoyl-sn-glycerol 3-phosphate (15-methyl-hexadecanoyl, iso-C17) + CoA  (cytosol)
   Genes: (CSTERTH_RS08200 or CSTERTH_RS05455) and CSTERTH_RS09680

84. isoheptadecanoyl-1-acylglycerol-3-phosphate O-acyltransferase, EC 2.3.1.51
   1-isoheptadecanoyl-sn-glycerol 3-phosphate (15-methyl-hexadecanoyl, iso-C17) + fa11coa, Iso-C17:0 CoA Isoheptadecanoyl-CoA → CoA + 1,2-diisoheptadecanoyl-sn-glycerol 3-phosphate (15-methyl-hexadecanoyl, iso-C17)  (cytosol)
   Genes: CSTERTH_RS07385

85. isoheptadecanoyl-phosphatidate cytidylyltransferase, EC 2.7.7.41
   CTP + H+ + 1,2-diisoheptadecanoyl-sn-glycerol 3-phosphate (15-methyl-hexadecanoyl, iso-C17) → CDP-1,2-diisoheptadecanoylglycerol (15-methyl-hexadecanoyl, iso-C17) + Diphosphate  (cytosol)
   Genes: CSTERTH_RS00370 or CSTERTH_RS07015

86. isoheptadecanoyl-CDPdiacylglycerolsn-glycerol-3-phosphate 3-phosphatidyltransferase, EC 2.7.8.5
   CDP-1,2-diisoheptadecanoylglycerol (15-methyl-hexadecanoyl, iso-C17) + Glycerol 3-phosphate → CMP + H+ + Phosphatidylglycerophosphate (15-methyl-hexadecanoyl, iso-C17)  (cytosol)
   Genes: CSTERTH_RS07275 or CSTERTH_RS05445

87. isoheptadecanoyl-Phosphatidylglycerophosphate phosphohydrolase, EC 3.1.3.27
   H2O + Phosphatidylglycerophosphate (15-methyl-hexadecanoyl, iso-C17) → Phosphatidylglycerol (15-methyl-hexadecanoyl, iso-C17) + phosphate  (cytosol)

88. isoheptadecanoyl-CDPdiacylglycerol-serine O-phosphatidyltransferase, EC 2.7.8.8
   CDP-1,2-diisoheptadecanoylglycerol (15-methyl-hexadecanoyl, iso-C17) + L-serine → CMP + H+ + Phosphatidylserine (15-methyl-hexadecanoyl, iso-C17)  (cytosol)

89. isoheptadecanoyl-phosphatidylserine decarboxylase, EC 4.1.1.65
   H+ + Phosphatidylserine (15-methyl-hexadecanoyl, iso-C17) → CO2 + Phosphatidylethanolamine (15-methyl-hexadecanoyl, iso-C17)  (cytosol)

90. isoheptadecanoyl-phosphatidic acid phosphatase, EC 3.1.3.4
   H2O + 1,2-diisoheptadecanoyl-sn-glycerol 3-phosphate (15-methyl-hexadecanoyl, iso-C17) → 1,2-Diisoheptadecanoyl-sn-glycerol + phosphate  (cytosol)

91. isoheptadecanoyl-Diacylglycerol kinase, EC 2.7.1.107
   1,2-Diisoheptadecanoyl-sn-glycerol + ATP → ADP + H+ + 1,2-diisoheptadecanoyl-sn-glycerol 3-phosphate (15-methyl-hexadecanoyl, iso-C17)  (cytosol)
   Genes: CSTERTH_RS02535

92. glycerol-3-phosphate cytidylyltransferase, EC 2.7.7.39
   CTP + Glycerol 3-phosphate + H+ → CDPglycerol + Diphosphate  (cytosol)

93. Phosphatidylserine syntase (n-C18:0), EC 2.7.8.8
   CDP-1,2-dioctadecanoylglycerol + L-serine → CMP + H+ + phosphatidylserine (dioctadecanoyl, n-C18:0)  (cytosol)

94. Phosphatidylserine decarboxylase (n-C18:0), EC 4.1.1.65
   H+ + phosphatidylserine (dioctadecanoyl, n-C18:0) → CO2 + phosphatidylethanolamine (dioctadecanoyl, n-C18:0)  (cytosol)

95. Alkaline Phosphatase, EC 3.1.3.1
   Dihydroxyacetone phosphate + H2O → glycerone + phosphate  (cytosol)
   Genes: CSTERTH_RS09530

96. diacylglycerol kinase (n-C12:0), EC 2.7.1.107
   1,2-Diacyl-sn-glycerol (didodecanoyl, n-C12:0) + ATP → ADP + H+ + 1,2-didodecanoyl-sn-glycerol 3-phosphate  (cytosol)
   Genes: CSTERTH_RS02535

97. diacylglycerol kinase (n-C14:0), EC 2.7.1.107
   1,2-Diacyl-sn-glycerol (ditetradecanoyl, n-C14:0) + ATP → ADP + H+ + 1,2-ditetradecanoyl-sn-glycerol 3-phosphate  (cytosol)
   Genes: CSTERTH_RS02535

98. diacylglycerol kinase (n-C14:1), EC 2.7.1.107
   1,2-Diacyl-sn-glycerol (ditetradec-7-enoyl, n-C14:1) + ATP → ADP + H+ + 1,2-ditetradec-7-enoyl-sn-glycerol 3-phosphate  (cytosol)
   Genes: CSTERTH_RS02535

99. diacylglycerol kinase (n-C16:0), EC 2.7.1.107
   1,2-Diacyl-sn-glycerol (dihexadecanoyl, n-C16:0) + ATP → ADP + H+ + 1,2-dihexadecanoyl-sn-glycerol 3-phosphate  (cytosol)
   Genes: CSTERTH_RS02535

100. diacylglycerol kinase (n-C16:1), EC 2.7.1.107
   1,2-Diacyl-sn-glycerol (dihexadec-9-enoyl, n-C16:1) + ATP → ADP + H+ + 1,2-dihexadec-9-enoyl-sn-glycerol 3-phosphate  (cytosol)
   Genes: CSTERTH_RS02535

101. diacylglycerol kinase (n-C18:0), EC 2.7.1.107
   1,2-Diacyl-sn-glycerol (dioctadecanoyl, n-C18:0) + ATP → ADP + H+ + 1,2-dioctadecanoyl-sn-glycerol 3-phosphate  (cytosol)
   Genes: CSTERTH_RS02535

102. diacylglycerol kinase (n-C18:1), EC 2.7.1.107
   1,2-Diacyl-sn-glycerol (dioctadec-11-enoyl, n-C18:1) + ATP → ADP + H+ + 1,2-dioctadec-11-enoyl-sn-glycerol 3-phosphate  (cytosol)
   Genes: CSTERTH_RS02535

103. Glycerophosphodiester Phosphodiesterase (Glycerophosphocholine), EC 3.1.4.2, 3.1.4.46
   sn-Glycero-3-phosphocholine + H2O → Choline + Glycerol 3-phosphate + H+  (cytosol)
   Genes: CSTERTH_RS07970

104. anteisopentadecanoyl-Diacylglycerol kinase, EC 2.7.1.107
   1,2-Dianteisopentadecanoyl-sn-glycerol + ATP → ADP + H+ + 1,2-dianteisopentadecanoyl-sn-glycerol 3-phosphate (12-methyl-tetradecanoyl, anteiso-C15)  (cytosol)
   Genes: CSTERTH_RS02535

105. isohexadecanoyl-Diacylglycerol kinase, EC 2.7.1.107
   1,2-Diisohexadecanoyl-sn-glycerol + ATP → ADP + H+ + 1,2-diisohexadecanoyl-sn-glycerol 3-phosphate (14-methyl-pentadecanoyl, iso-C16)  (cytosol)
   Genes: CSTERTH_RS02535

106. isopentadecanoyl-Diacylglycerol kinase, EC 2.7.1.107
   1,2-Diisopentadecanoyl-sn-glycerol + ATP → ADP + H+ + 1,2-diisopentadecanoyl-sn-glycerol 3-phosphate (13-methyl-tetradecanoyl, iso-C15)  (cytosol)
   Genes: CSTERTH_RS02535

107. isotetradecanoyl-Diacylglycerol kinase, EC 2.7.1.107
   1,2-Diisotetradecanoyl-sn-glycerol + ATP → ADP + H+ + 1,2-diisotetradecanoyl-sn-glycerol 3-phosphate (12-methyl-tridecanoyl, iso-C14)  (cytosol)
   Genes: CSTERTH_RS02535

108. Lysophospholipase L1 (2-acylglycerophosphoethanolamine, n-C12:0), EC 3.1.1.5
   1-Acyl-sn-glycero-3-phosphoethanolamine (n-C12:0) + H2O → laurate + sn-Glycero-3-phosphoethanolamine + H+  (cytosol)
   Genes: CSTERTH_RS03955

109. Glycerophosphodiester phosphodiesterase (Glycerophosphoethanolamine), EC 3.1.4.46
   sn-Glycero-3-phosphoethanolamine + H2O → Ethanolamine + Glycerol 3-phosphate + H+  (cytosol)
   Genes: CSTERTH_RS07970

110. Lysophospholipase L1 (2-acylglycerophosphoethanolamine, n-C14:0), EC 3.1.1.5
   1-Acyl-sn-glycero-3-phosphoethanolamine (n-C14:0) + H2O → sn-Glycero-3-phosphoethanolamine + H+ + tetradecanoate (n-C14:0)  (cytosol)
   Genes: CSTERTH_RS03955

111. Lysophospholipase L1 (2-acylglycerophosphoethanolamine, n-C14:1), EC 3.1.1.5
   1-Acyl-sn-glycero-3-phosphoethanolamine (n-C14:1) + H2O → sn-Glycero-3-phosphoethanolamine + H+ + tetradecenoate (n-C14:1)  (cytosol)
   Genes: CSTERTH_RS03955

112. Lysophospholipase L1 (2-acylglycerophosphoethanolamine, n-C16:0), EC 3.1.1.5
   1-Acyl-sn-glycero-3-phosphoethanolamine (n-C16:0) + H2O → sn-Glycero-3-phosphoethanolamine + H+ + Hexadecanoate (n-C16:0)  (cytosol)
   Genes: CSTERTH_RS03955

113. Lysophospholipase L1 (2-acylglycerophosphoethanolamine, n-C16:1), EC 3.1.1.5
   1-Acyl-sn-glycero-3-phosphoethanolamine (n-C16:1) + H2O → sn-Glycero-3-phosphoethanolamine + H+ + Hexadecenoate (n-C16:1)  (cytosol)
   Genes: CSTERTH_RS03955

114. Lysophospholipase L1 (2-acylglycerophosphoethanolamine, n-C18:0), EC 3.1.1.5
   1-Acyl-sn-glycero-3-phosphoethanolamine (n-C18:0) + H2O → sn-Glycero-3-phosphoethanolamine + H+ + octadecanoate (n-C18:0)  (cytosol)
   Genes: CSTERTH_RS03955

115. Lysophospholipase L1 (2-acylglycerophosphoethanolamine, n-C18:1), EC 3.1.1.5
   1-Acyl-sn-glycero-3-phosphoethanolamine (n-C18:1) + H2O → sn-Glycero-3-phosphoethanolamine + H+ + octadecenoate (n-C18:1)  (cytosol)
   Genes: CSTERTH_RS03955

116. Lysophospholipase L1 (2-acylglycerophosphoglycerol, n-C12:0), EC 3.1.1.5
   1-Acyl-sn-glycero-3-phosphoglycerol (n-C12:0) + H2O → laurate + Glycerophosphoglycerol + H+  (cytosol)
   Genes: CSTERTH_RS03955

117. Glycerophosphodiester phosphodiesterase (Glycerophosphoglycerol), EC 3.1.4.46
   Glycerophosphoglycerol + H2O → Glycerol 3-phosphate + Glycerol + H+  (cytosol)
   Genes: CSTERTH_RS07970

118. Lysophospholipase L1 (2-acylglycerophosphoglycerol, n-C14:0), EC 3.1.1.5
   1-Acyl-sn-glycero-3-phosphoglycerol (n-C14:0) + H2O → Glycerophosphoglycerol + H+ + tetradecanoate (n-C14:0)  (cytosol)
   Genes: CSTERTH_RS03955

119. Lysophospholipase L1 (2-acylglycerophosphoglycerol, n-C14:1), EC 3.1.1.5
   1-Acyl-sn-glycero-3-phosphoglycerol (n-C14:1) + H2O → Glycerophosphoglycerol + H+ + tetradecenoate (n-C14:1)  (cytosol)
   Genes: CSTERTH_RS03955

120. Lysophospholipase L1 (2-acylglycerophosphoglycerol, n-C16:0), EC 3.1.1.5
   1-Acyl-sn-glycero-3-phosphoglycerol (n-C16:0) + H2O → Glycerophosphoglycerol + H+ + Hexadecanoate (n-C16:0)  (cytosol)
   Genes: CSTERTH_RS03955

121. Lysophospholipase L1 (2-acylglycerophosphoglycerol, n-C16:1), EC 3.1.1.5
   1-Acyl-sn-glycero-3-phosphoglycerol (n-C16:1) + H2O → Glycerophosphoglycerol + H+ + Hexadecenoate (n-C16:1)  (cytosol)
   Genes: CSTERTH_RS03955

122. Lysophospholipase L1 (2-acylglycerophosphoglycerol, n-C18:0), EC 3.1.1.5
   1-Acyl-sn-glycero-3-phosphoglycerol (n-C18:0) + H2O → Glycerophosphoglycerol + H+ + octadecanoate (n-C18:0)  (cytosol)
   Genes: CSTERTH_RS03955

123. Lysophospholipase L1 (2-acylglycerophosphoglycerol, n-C18:1), EC 3.1.1.5
   1-Acyl-sn-glycero-3-phosphoglycerol (n-C18:1) + H2O → Glycerophosphoglycerol + H+ + octadecenoate (n-C18:1)  (cytosol)
   Genes: CSTERTH_RS03955

124. Lysophospholipase L2 (2-acylglycerophosphotidate, n-C12:0), EC 3.1.1.5
   2-dodecanoyl-sn-glycerol 3-phosphate + H2O → laurate + Glycerol 3-phosphate + 2 H+  (cytosol)
   Genes: CSTERTH_RS03955

125. Lysophospholipase L2 (2-acylglycerophosphotidate, n-C14:0), EC 3.1.1.5
   2-tetradecanoyl-sn-glycerol 3-phosphate + H2O → Glycerol 3-phosphate + 2 H+ + tetradecanoate (n-C14:0)  (cytosol)
   Genes: CSTERTH_RS03955

126. Lysophospholipase L2 (2-acylglycerophosphotidate, n-C14:1), EC 3.1.1.5
   2-tetradec-7-enoyl-sn-glycerol 3-phosphate + H2O → Glycerol 3-phosphate + 2 H+ + tetradecenoate (n-C14:1)  (cytosol)
   Genes: CSTERTH_RS03955

127. Lysophospholipase L2 (2-acylglycerophosphotidate, n-C16:0), EC 3.1.1.5
   2-hexadecanoyl-sn-glycerol 3-phosphate + H2O → Glycerol 3-phosphate + 2 H+ + Hexadecanoate (n-C16:0)  (cytosol)
   Genes: CSTERTH_RS03955

128. Lysophospholipase L2 (2-acylglycerophosphotidate, n-C16:1), EC 3.1.1.5
   2-hexadec-9-enoyl-sn-glycerol 3-phosphate + H2O → Glycerol 3-phosphate + 2 H+ + Hexadecenoate (n-C16:1)  (cytosol)
   Genes: CSTERTH_RS03955

129. Lysophospholipase L2 (2-acylglycerophosphotidate, n-C18:0), EC 3.1.1.5
   2-octadecanoyl-sn-glycerol 3-phosphate + H2O → Glycerol 3-phosphate + 2 H+ + octadecanoate (n-C18:0)  (cytosol)
   Genes: CSTERTH_RS03955

130. Lysophospholipase L2 (2-acylglycerophosphotidate, n-C18:1), EC 3.1.1.5
   2-octadec-11-enoyl-sn-glycerol 3-phosphate + H2O → Glycerol 3-phosphate + 2 H+ + octadecenoate (n-C18:1)  (cytosol)
   Genes: CSTERTH_RS03955

131. Lysophospholipase L2 (2-acylglycerophosphoethanolamine, n-C12:0), EC 3.1.1.5
   2-Acyl-sn-glycero-3-phosphoethanolamine (n-C12:0) + H2O → laurate + sn-Glycero-3-phosphoethanolamine + H+  (cytosol)
   Genes: CSTERTH_RS03955

132. Lysophospholipase L2 (2-acylglycerophosphoethanolamine, n-C14:0), EC 3.1.1.5
   2-Acyl-sn-glycero-3-phosphoethanolamine (n-C14:0) + H2O → sn-Glycero-3-phosphoethanolamine + H+ + tetradecanoate (n-C14:0)  (cytosol)
   Genes: CSTERTH_RS03955

133. Lysophospholipase L2 (2-acylglycerophosphoethanolamine, n-C14:1), EC 3.1.1.5
   2-Acyl-sn-glycero-3-phosphoethanolamine (n-C14:1) + H2O → sn-Glycero-3-phosphoethanolamine + H+ + tetradecenoate (n-C14:1)  (cytosol)
   Genes: CSTERTH_RS03955

134. Lysophospholipase L2 (2-acylglycerophosphoethanolamine, n-C16:0), EC 3.1.1.5
   2-Acyl-sn-glycero-3-phosphoethanolamine (n-C16:0) + H2O → sn-Glycero-3-phosphoethanolamine + H+ + Hexadecanoate (n-C16:0)  (cytosol)
   Genes: CSTERTH_RS03955

135. Lysophospholipase L2 (2-acylglycerophosphoethanolamine, n-C16:1), EC 3.1.1.5
   2-Acyl-sn-glycero-3-phosphoethanolamine (n-C16:1) + H2O → sn-Glycero-3-phosphoethanolamine + H+ + Hexadecenoate (n-C16:1)  (cytosol)
   Genes: CSTERTH_RS03955

136. Lysophospholipase L2 (2-acylglycerophosphoethanolamine, n-C18:0), EC 3.1.1.5
   2-Acyl-sn-glycero-3-phosphoethanolamine (n-C18:0) + H2O → sn-Glycero-3-phosphoethanolamine + H+ + octadecanoate (n-C18:0)  (cytosol)
   Genes: CSTERTH_RS03955

137. Lysophospholipase L2 (2-acylglycerophosphoethanolamine, n-C18:1), EC 3.1.1.5
   2-Acyl-sn-glycero-3-phosphoethanolamine (n-C18:1) + H2O → sn-Glycero-3-phosphoethanolamine + H+ + octadecenoate (n-C18:1)  (cytosol)
   Genes: CSTERTH_RS03955

138. Lysophospholipase L2 (2-acylglycerophosphoglycerol, n-C12:0), EC 3.1.1.5
   2-Acyl-sn-glycero-3-phosphoglycerol (n-C12:0) + H2O → laurate + Glycerophosphoglycerol + H+  (cytosol)
   Genes: CSTERTH_RS03955

139. Lysophospholipase L2 (2-acylglycerophosphoglycerol, n-C14:0), EC 3.1.1.5
   2-Acyl-sn-glycero-3-phosphoglycerol (n-C14:0) + H2O → Glycerophosphoglycerol + H+ + tetradecanoate (n-C14:0)  (cytosol)
   Genes: CSTERTH_RS03955

140. Lysophospholipase L2 (2-acylglycerophosphoglycerol, n-C14:1), EC 3.1.1.5
   2-Acyl-sn-glycero-3-phosphoglycerol (n-C14:1) + H2O → Glycerophosphoglycerol + H+ + tetradecenoate (n-C14:1)  (cytosol)
   Genes: CSTERTH_RS03955

141. Lysophospholipase L2 (2-acylglycerophosphoglycerol, n-C16:0), EC 3.1.1.5
   2-Acyl-sn-glycero-3-phosphoglycerol (n-C16:0) + H2O → Glycerophosphoglycerol + H+ + Hexadecanoate (n-C16:0)  (cytosol)
   Genes: CSTERTH_RS03955

142. Lysophospholipase L2 (2-acylglycerophosphoglycerol, n-C16:1), EC 3.1.1.5
   2-Acyl-sn-glycero-3-phosphoglycerol (n-C16:1) + H2O → Glycerophosphoglycerol + H+ + Hexadecenoate (n-C16:1)  (cytosol)
   Genes: CSTERTH_RS03955

143. Lysophospholipase L2 (2-acylglycerophosphoglycerol, n-C18:0), EC 3.1.1.5
   2-Acyl-sn-glycero-3-phosphoglycerol (n-C18:0) + H2O → Glycerophosphoglycerol + H+ + octadecanoate (n-C18:0)  (cytosol)
   Genes: CSTERTH_RS03955

144. Lysophospholipase L2 (2-acylglycerophosphoglycerol, n-C18:1), EC 3.1.1.5
   2-Acyl-sn-glycero-3-phosphoglycerol (n-C18:1) + H2O → Glycerophosphoglycerol + H+ + octadecenoate (n-C18:1)  (cytosol)
   Genes: CSTERTH_RS03955